Pathway: Pyrimidine metabolism - Candidatus Zinderia insecticola
KEGG pathway zin00240
Organism: Candidatus Zinderia insecticola (Prokaryotes > Bacteria > Betaproteobacteria > Zinderia)
Projected from a reference pathway through KEGG orthologs, so not all of it need apply to this organism.
Only part of this genome's gene assignments is listed here.
Class: Metabolism > Nucleotide metabolism

Reactions:
dUDP <=> dUTP. ATP + dUDP <=> ADP + dUTP (R02331, EC 2.7.4.6). Catalysed by nucleoside-diphosphate kinase: ndk (ZICARI_122).
dTDP <=> dTTP. ATP + dTDP <=> ADP + dTTP (R02093, EC 2.7.4.6). Catalysed by nucleoside-diphosphate kinase: ndk.
UDP <=> UTP. ATP + UDP <=> ADP + UTP (R00156, EC 2.7.4.6). Catalysed by nucleoside-diphosphate kinase: ndk.
CTP <=> CDP. ATP + CDP <=> ADP + CTP (R00570, EC 2.7.4.6). Catalysed by nucleoside-diphosphate kinase: ndk.
dCDP <=> dCTP. ATP + dCDP <=> ADP + dCTP (R02326, EC 2.7.4.6). Catalysed by nucleoside-diphosphate kinase: ndk.
2'-Deoxy-5-hydroxymethylcytidine-5'-diphosphate => 2'-Deoxy-5-hydroxymethylcytidine-5'-triphosphate. 2'-Deoxy-5-hydroxymethylcytidine-5'-diphosphate + ATP <=> 2'-Deoxy-5-hydroxymethylcytidine-5'-triphosphate + ADP (R00139, EC 2.7.4.6). Catalysed by nucleoside-diphosphate kinase: ndk.
